Propanoate metabolism in Prevotella shahii JCM 12083
Subsystem of AGORA2 Prevotella shahii JCM 12083, a genome-scale metabolic model of Prevotella shahii JCM 12083, version 2.01. It holds 8 reactions and 16 genes.
Reactions are grouped by the subsystem they have in other AGORA2 strains.

reaction | equation | compartment | EC | gene rule | PMID
Acetoacetyl Coenzyme A:Acetate Coa-Transferase | Acetoacetate + ATP + Coenzyme A => Acetoacetyl-CoA + AMP + Diphosphate | cytoplasm | 6.2.1.16 | unknown gene and (g.242275.CDS.738 or g.242275.CDS.2353 or g.242275.CDS.1576 or g.242275.CDS.1416 or g.242275.CDS.588) | -
2-Methylisocitrate Dehydratase | (Z)-but-2-ene-1,2,3-tricarboxylate + Water <=> (2S,3R)-3-hydroxybutane-1,2,3-tricarboxylate | cytoplasm | 4.2.1.99 | g.242275.CDS.1259 or g.242275.CDS.1443 or g.242275.CDS.1538 or g.242275.CDS.1646 | -
3-Oxopropanoate:NADP+ oxidoreductase (decarboxylating, CoA-acetylating) | Coenzyme A + 3-oxopropanoate + Nicotinamide adenine dinucleotide phosphate <=> proton + Malonyl-CoA + Nicotinamide adenine dinucleotide phosphate - reduced | cytoplasm | - | g.242275.CDS.512 | -
Malonyl CoA pyruvate carboxytransferase | Malonyl-CoA + Pyruvate <=> Acetyl-CoA + Oxaloacetate | cytoplasm | - | g.242275.CDS.127 | -
S 2 Methyl 3 oxopropanoyl CoA pyruvate carboxyltransferase | (S)-methylmalonyl-CoA(5-) + Pyruvate <=> Oxaloacetate + Propanoyl-CoA | cytoplasm | - | g.242275.CDS.127 | -
Phosphate acetyltransferase | hydrogenphosphate + Propanoyl-CoA => Coenzyme A + Propanoyl phosphate | cytoplasm | 2.3.1.8 | g.242275.CDS.1652 | -
Propionate kinase | ADP + Propanoyl phosphate <=> ATP + Propionate | cytoplasm | 2.7.2.1 | g.242275.CDS.1152 | -
2-Oxobutanoate formate lyase | 2-Oxobutanoate + Coenzyme A => Formate + Propanoyl-CoA | cytoplasm | 2.3.1.54 | g.242275.CDS.926 or g.242275.CDS.47 or g.242275.CDS.513 | -